Aromatic amino acid biosynthesis in Herbinix luporum SD1D

Genome GCF_900070325.1 (Clostridia); 19 of 23 orthologous groups present.

- AroGA, 3-deoxy-D-arabino-heptulosonate 7-phosphate (DAHP) synthase (COG2876; EC 2.5.1.54): SD1D_RS03150 (WP_058257575.1, 337 aa)
- AroG1, 3-deoxy-D-arabino-heptulosonate 7-phosphate (DAHP) synthase (COG0722; EC 2.5.1.54): SD1D_RS05360 (WP_058257976.1, 342 aa)
- AroB, 3-dehydroquinate synthetase (COG0337; EC 4.2.3.4): SD1D_RS05765 (WP_058258052.1, 363 aa)
- AroQ, 3-dehydroquinate dehydratase (COG0757; EC 4.2.1.10): SD1D_RS08675 (WP_058258549.1, 146 aa)
- AroE, Shikimate 5-dehydrogenase (COG0169; EC 1.1.1.25): SD1D_RS08660 (WP_058258546.1, 255 aa)
- AroK, Shikimate kinase (COG0703; EC 2.7.1.71): SD1D_RS08680 (WP_273233238.1, 171 aa), SD1D_RS10360 (WP_273232329.1, 172 aa)
- AroA, 5-enolpyruvylshikimate-3-phosphate synthase (COG0128; EC 2.5.1.19): SD1D_RS03140 (WP_058257573.1, 430 aa)
- AroC, Chorismate synthase (COG0082; EC 4.2.3.5): SD1D_RS03545 (WP_058257644.1, 368 aa)
- PheA, Chorismate mutase (COG1605; EC 5.4.99.5): SD1D_RS07895 (WP_058258402.1, 378 aa)
- PheA2, Prephenate dehydratase (COG0077; EC 4.2.1.51): SD1D_RS07895 (WP_058258402.1, 378 aa)
- TyrA, Prephenate dehydrogenase (COG0287; EC 1.3.1.12): SD1D_RS03145 (WP_058257574.1, 376 aa)
- TrpE, Anthranilate/para-aminobenzoate synthases component I (COG0147): SD1D_RS08020 (WP_058258425.1, 492 aa)
- PabA, Anthranilate/para-aminobenzoate synthase component II (glutamine amidotransferase) (COG0512): SD1D_RS08015 (WP_058258424.1, 188 aa)
- TrpD, Anthranilate phosphoribosyltransferase glycosyltransferase domain (COG0547; EC 2.4.2.18): SD1D_RS08010 (WP_058259232.1, 337 aa)
- TrpF, Phosphoribosylanthranilate isomerase (COG0135; EC 5.3.1.24): SD1D_RS08000 (WP_058258422.1, 205 aa)
- TrpC, Indole-3-glycerol phosphate synthase (COG0134; EC 4.1.1.48): SD1D_RS08005 (WP_058258423.1, 271 aa)
- TrpA, Tryptophan synthase alpha chain (COG0159; EC 4.2.1.20): SD1D_RS07990 (WP_058258420.1, 256 aa)
- TrpB, Tryptophan synthase beta chain (COG0133; EC 4.2.1.20): SD1D_RS07995 (WP_058258421.1, 394 aa)
- TrpB2, Predicted alternative tryptophan synthase beta-subunit (paralog of TrpB) (COG1350; EC 4.2.1.20): SD1D_RS11005 (WP_058258953.1, 456 aa)
Not found in this genome: AroG2 (COG3200), AroD (COG0710), AroK2 (COG1685), AroH (COG4401)
